# RNA biosynthesis > DNA-dependent RNA polymerase (Pol) complexes > Pol IV catalytic components

Organism: Musa acuminata
Source: MapMan bin assignment (PLAZA 5.0)

RNA biosynthesis > DNA-dependent RNA polymerase (Pol) complexes > Pol IV catalytic components > subunit 1 (1):
Ma08_g11740

RNA biosynthesis > DNA-dependent RNA polymerase (Pol) complexes > Pol IV catalytic components > subunit 2 (1):
Ma08_g18320

Identifier: 15.1.4
Parent bin: RNA biosynthesis > DNA-dependent RNA polymerase (Pol) complexes
Child terms with annotated genes: RNA biosynthesis > DNA-dependent RNA polymerase (Pol) complexes > Pol IV catalytic components > subunit 1 (1); RNA biosynthesis > DNA-dependent RNA polymerase (Pol) complexes > Pol IV catalytic components > subunit 2 (1)
